EMBL GEMs Burkholderia ubonensis MSMB22: Transport, Inner Membrane (part 1 of 2)
Organism: Burkholderia ubonensis MSMB22
213 reactions and 195 genes.
The model file names no subsystems; reactions are grouped by the subsystem or pathway that their identifiers have in BiGG, VMH, KEGG or MetaCyc, so a group may be only a fragment of its pathway.

reaction | equation | compartment | EC | gene rule | PMID
(R)-Propane-1,2-diol facilitated transport (periplasm) | (R)-Propane-1,2-diol [periplasm] <=> (R)-Propane-1,2-diol [cytosol] | several | - | - | -
2,3-diaminopropionate transport in via proton symport | 2,3-diaminopropionate [periplasm] + H+ [periplasm] => 2,3-diaminopropionate [cytosol] + H+ [cytosol] | several | - | - | -
2-Acyl-sn-glycero-3-phosphoethanolamine (n-C12:0) transporter via facilitated diffusion (periplasm) | 2-Acyl-sn-glycero-3-phosphoethanolamine (n-C12:0) [periplasm] => 2-Acyl-sn-glycero-3-phosphoethanolamine (n-C12:0) [cytosol] | several | - | WP_042584309.1 | -
2-Acyl-sn-glycero-3-phosphoethanolamine (n-C14:0) transporter via facilitated diffusion (periplasm) | 2-Acyl-sn-glycero-3-phosphoethanolamine (n-C14:0) [periplasm] => 2-Acyl-sn-glycero-3-phosphoethanolamine (n-C14:0) [cytosol] | several | - | WP_042584309.1 | -
2-Acyl-sn-glycero-3-phosphoethanolamine (n-C14:1) transporter via facilitated diffusion (periplasm) | 2-Acyl-sn-glycero-3-phosphoethanolamine (n-C14:1) [periplasm] => 2-Acyl-sn-glycero-3-phosphoethanolamine (n-C14:1) [cytosol] | several | - | WP_042584309.1 | -
2-Acyl-sn-glycero-3-phosphoethanolamine (n-C16:0) transporter via facilitated diffusion (periplasm) | 2-Acyl-sn-glycero-3-phosphoethanolamine (n-C16:0) [periplasm] => 2-Acyl-sn-glycero-3-phosphoethanolamine (n-C16:0) [cytosol] | several | - | WP_042584309.1 | -
2-Acyl-sn-glycero-3-phosphoethanolamine (n-C16:1) transporter via facilitated diffusion (periplasm) | 2-Acyl-sn-glycero-3-phosphoethanolamine (n-C16:1) [periplasm] => 2-Acyl-sn-glycero-3-phosphoethanolamine (n-C16:1) [cytosol] | several | - | WP_042584309.1 | -
2-Acyl-sn-glycero-3-phosphoethanolamine (n-C18:0) transporter via facilitated diffusion (periplasm) | 2-Acyl-sn-glycero-3-phosphoethanolamine (n-C18:0) [periplasm] => 2-Acyl-sn-glycero-3-phosphoethanolamine (n-C18:0) [cytosol] | several | - | WP_042584309.1 | -
2-Acyl-sn-glycero-3-phosphoethanolamine (n-C18:1) transporter via facilitated diffusion (periplasm) | 2-Acyl-sn-glycero-3-phosphoethanolamine (n-C18:1) [periplasm] => 2-Acyl-sn-glycero-3-phosphoethanolamine (n-C18:1) [cytosol] | several | - | WP_042584309.1 | -
2-Acyl-sn-glycero-3-phosphoglycerol (n-C12:0) transporter via facilitated diffusion (periplasm) | 2-Acyl-sn-glycero-3-phosphoglycerol (n-C12:0) [periplasm] => 2-Acyl-sn-glycero-3-phosphoglycerol (n-C12:0) [cytosol] | several | - | WP_042584309.1 | -
2-Acyl-sn-glycero-3-phosphoglycerol (n-C14:0) transporter via facilitated diffusion (periplasm) | 2-Acyl-sn-glycero-3-phosphoglycerol (n-C14:0) [periplasm] => 2-Acyl-sn-glycero-3-phosphoglycerol (n-C14:0) [cytosol] | several | - | WP_042584309.1 | -
2-Acyl-sn-glycero-3-phosphoglycerol (n-C14:1) transporter via facilitated diffusion (periplasm) | 2-Acyl-sn-glycero-3-phosphoglycerol (n-C14:1) [periplasm] => 2-Acyl-sn-glycero-3-phosphoglycerol (n-C14:1) [cytosol] | several | - | WP_042584309.1 | -
2-Acyl-sn-glycero-3-phosphoglycerol (n-C16:0) transporter via facilitated diffusion (periplasm) | 2-Acyl-sn-glycero-3-phosphoglycerol (n-C16:0) [periplasm] => 2-Acyl-sn-glycero-3-phosphoglycerol (n-C16:0) [cytosol] | several | - | WP_042584309.1 | -
2-Acyl-sn-glycero-3-phosphoglycerol (n-C16:1) transporter via facilitated diffusion (periplasm) | 2-Acyl-sn-glycero-3-phosphoglycerol (n-C16:1) [periplasm] => 2-Acyl-sn-glycero-3-phosphoglycerol (n-C16:1) [cytosol] | several | - | WP_042584309.1 | -
2-Acyl-sn-glycero-3-phosphoglycerol (n-C18:0) transporter via facilitated diffusion (periplasm) | 2-Acyl-sn-glycero-3-phosphoglycerol (n-C18:0) [periplasm] => 2-Acyl-sn-glycero-3-phosphoglycerol (n-C18:0) [cytosol] | several | - | WP_042584309.1 | -
2-Acyl-sn-glycero-3-phosphoglycerol (n-C18:1) transporter via facilitated diffusion (periplasm) | 2-Acyl-sn-glycero-3-phosphoglycerol (n-C18:1) [periplasm] => 2-Acyl-sn-glycero-3-phosphoglycerol (n-C18:1) [cytosol] | several | - | WP_042584309.1 | -
2DHGLCNkt tpp | H+ [periplasm] + 2-Dehydro-D-gluconate [periplasm] => H+ [cytosol] + 2-Dehydro-D-gluconate [cytosol] | several | - | WP_042584096.1 | -
3,4DHBZ1t LPAREN pp RPAREN | H+ [periplasm] + 3,4-Dihydroxybenzoate [periplasm] <=> H+ [cytosol] + 3,4-Dihydroxybenzoate [cytosol] | several | - | WP_045564225.1 | -
DHCINM transport via diffusion   periplasm | 3,4-Dihydroxy-trans-cinnamate [periplasm] <=> 3,4-Dihydroxy-trans-cinnamate [cytosol] | several | - | - | -
3-hydroxypropionate transport via proton symport (periplasm) | 3-Hydroxypropanoate [cytosol] + H+ [cytosol] => 3-Hydroxypropanoate [periplasm] + H+ [periplasm] | several | - | - | -
H+/Isovalerate symport (periplasm) | H+ [periplasm] + 3-Methylbutanoic acid [periplasm] => H+ [cytosol] + 3-Methylbutanoic acid [cytosol] | several | - | WP_045567445.1 | -
Na+/Isovalerate symport (periplasm) | Sodium [periplasm] + 3-Methylbutanoic acid [periplasm] => Sodium [cytosol] + 3-Methylbutanoic acid [cytosol] | several | - | WP_045567445.1 | -
3OXOADPt LPAREN pp RPAREN | H+ [periplasm] + 3-Oxoadipate [periplasm] <=> H+ [cytosol] + 3-Oxoadipate [cytosol] | several | - | WP_042583979.1 | -
4 hydroxyphenylacetate transport in via proton symport periplasm | H+ [periplasm] + 4-Hydroxyphenylacetate [periplasm] => H+ [cytosol] + 4-Hydroxyphenylacetate [cytosol] | several | - | WP_042586134.1 or WP_045565285.1 or WP_045567347.1 or WP_045567470.1 | -
4-aminobutyrate transport in via proton symport (periplasm) | 4-Aminobutanoate [periplasm] + H+ [periplasm] => 4-Aminobutanoate [cytosol] + H+ [cytosol] | several | - | WP_045566740.1 | -
Acetaldehyde reversible transport (periplasm) | Acetaldehyde [periplasm] <=> Acetaldehyde [cytosol] | several | - | none (spontaneous) | -
N-Acetyl-D-glucosamine transport via PEP:Pyr PTS  (periplasm) | Phosphoenolpyruvate [cytosol] + N-Acetyl-D-glucosamine [periplasm] => N-Acetyl-D-glucosamine 6-phosphate [cytosol] + Pyruvate [cytosol] | several | - | WP_010090585.1 and WP_042586884.1 and WP_045567149.1 | -
Pyruvate reversible transport via proton symport (periplasm) | H+ [periplasm] + Pyruvate [periplasm] <=> H+ [cytosol] + Pyruvate [cytosol] | several | - | WP_045567445.1 | -
O-Acetyl-L-serine export via facilitated transport | O-Acetyl-L-serine [cytosol] => O-Acetyl-L-serine [periplasm] | several | - | WP_042585015.1 or WP_042586162.1 or WP_045564882.1 | -
Acetate reversible transport via proton symport (periplasm) | Acetate [periplasm] + H+ [periplasm] <=> Acetate [cytosol] + H+ [cytosol] | several | - | WP_042586401.1 or WP_045567445.1 | -
Na+/Acetate symport (periplasm) | Acetate [periplasm] + Sodium [periplasm] <=> Acetate [cytosol] + Sodium [cytosol] | several | - | WP_045567445.1 or WP_045567924.1 | -
Adenine transport via proton symport (reversible) (periplasm) | Adenine [periplasm] + H+ [periplasm] <=> Adenine [cytosol] + H+ [cytosol] | several | - | WP_045563806.1 or WP_045564215.1 | -
2-oxoglutarate reversible transport via symport (periplasm) | 2-Oxoglutarate [periplasm] + H+ [periplasm] <=> 2-Oxoglutarate [cytosol] + H+ [cytosol] | several | - | WP_042583979.1 or WP_045564228.1 | -
L-alanine transport via ABC system (periplasm) | ATP [cytosol] + H2O [cytosol] + L-Alanine [periplasm] => ADP [cytosol] + L-Alanine [cytosol] + H+ [cytosol] + Phosphate [cytosol] | several | - | (WP_010089867.1 and WP_010089870.1 and WP_010089871.1 and WP_042588433.1 and WP_042588434.1) or (WP_010089867.1 and WP_010089870.1 and WP_042588433.1 and WP_042588434.1 and WP_042588572.1) | -
D-alanyl-D-alanine (DalaDala) transport via ABC system (periplasm) | ATP [cytosol] + H2O [cytosol] + D-Alanyl-D-alanine [periplasm] => ADP [cytosol] + D-Alanyl-D-alanine [cytosol] + H+ [cytosol] + Phosphate [cytosol] | several | - | (WP_042585714.1 and WP_042586525.1 and WP_042586529.1 and WP_045567024.1 and WP_045567025.1) or (WP_042586525.1 and WP_042586529.1 and WP_045567023.1 and WP_045567024.1 and WP_045567025.1) or (WP_045565097.1 and WP_045565149.1 and WP_045565150.1 and WP_045565151.1 and WP_059654108.1) | -
Allantoin transport in via proton symport (periplasm) | Allantoin [periplasm] + H+ [periplasm] <=> Allantoin [cytosol] + H+ [cytosol] | several | - | WP_045567633.1 | -
L-asparagine reversible transport via proton symport (periplasm) | L-Asparagine [periplasm] + H+ [periplasm] <=> L-Asparagine [cytosol] + H+ [cytosol] | several | - | WP_045564039.1 | -
Arsenite transporter via sodium antiport (periplasm) | Arsenite [cytosol] + Sodium [periplasm] => Sodium [cytosol] + Arsenite [periplasm] | several | - | WP_045563737.1 | -
L-aspartate transport via ABC system (periplasm) | ATP [cytosol] + H2O [cytosol] + L-Aspartate [periplasm] => ADP [cytosol] + L-Aspartate [cytosol] + H+ [cytosol] + Phosphate [cytosol] | several | 3.6.3.21 | WP_042583113.1 and WP_042583114.1 and WP_042584506.1 and WP_045566668.1 | -
Aspartate transport via proton symport (2 H) (periplasm) | L-Aspartate [periplasm] + 2 H+ [periplasm] => L-Aspartate [cytosol] + 2 H+ [cytosol] | several | - | WP_042586401.1 | -
L-aspartate transport in via proton symport (periplasm) | L-Aspartate [periplasm] + H+ [periplasm] => L-Aspartate [cytosol] + H+ [cytosol] | several | - | WP_042586237.1 | -
Butanesulfonate transport via ABC system (periplasm) | ATP [cytosol] + H2O [cytosol] + Butanesulfonate [periplasm] => ADP [cytosol] + Butanesulfonate [cytosol] + H+ [cytosol] + Phosphate [cytosol] | several | - | (WP_010089382.1 and WP_042587765.1 and WP_045566171.1) or (WP_010092822.1 and WP_042587765.1 and WP_045566171.1) or (WP_042587765.1 and WP_045566170.1 and WP_045566171.1) or (WP_042587765.1 and WP_045566171.1 and WP_045567143.1) | -
Butyrate transport via proton symport, reversible (periplasm) | Butyrate (n-C4:0) [periplasm] + H+ [periplasm] <=> Butyrate (n-C4:0) [cytosol] + H+ [cytosol] | several | - | WP_045567445.1 | -
Butyrate transport via sodium symport (periplasm) | Butyrate (n-C4:0) [periplasm] + Sodium [periplasm] => Butyrate (n-C4:0) [cytosol] + Sodium [cytosol] | several | - | WP_045567445.1 | -
Benzaldehyde transport in via proton symport (periplasm) | H+ [periplasm] + Benzaldehyde [periplasm] => H+ [cytosol] + Benzaldehyde [cytosol] | several | - | - | -
Benzoate transport in via proton symport (periplasm) | H+ [periplasm] + Benzoate [periplasm] => H+ [cytosol] + Benzoate [cytosol] | several | - | WP_042586401.1 or WP_045566592.1 | -
L-Cysteinylglycine (Cys-Gly) transport via ABC system (periplasm) | ATP [cytosol] + H2O [cytosol] + Cys-Gly [periplasm] => ADP [cytosol] + Cys-Gly [cytosol] + H+ [cytosol] + Phosphate [cytosol] | several | - | (WP_042585714.1 and WP_042586525.1 and WP_042586529.1 and WP_045567024.1 and WP_045567025.1) or (WP_042586525.1 and WP_042586529.1 and WP_045567023.1 and WP_045567024.1 and WP_045567025.1) | -
Choline transport via ABC system (periplasm) | ATP [cytosol] + H2O [cytosol] + Choline [periplasm] => ADP [cytosol] + Choline [cytosol] + H+ [cytosol] + Phosphate [cytosol] | several | - | WP_010093677.1 and WP_042588570.1 and WP_045563918.1 and WP_045563919.1 | -
Chitobiose transport via PEP:Pyr PTS (periplasm) | Phosphoenolpyruvate [cytosol] + N,N'-diacetylchitobiose [periplasm] => Diacetylchitobiose-6-phosphate [cytosol] + Pyruvate [cytosol] | several | - | WP_042586884.1 | -
CITt kt | Citrate [periplasm] + H+ [periplasm] => Citrate [cytosol] + H+ [cytosol] | several | - | WP_045564051.1 | -
CO2 transporter via diffusion (periplasm) | CO2 [periplasm] <=> CO2 [cytosol] | several | - | none (spontaneous) | -
Conyferyl alcohol transport via diffusion   periplasm | Coniferol [periplasm] <=> Coniferol [cytosol] | several | - | - | -
D-carnitine outward transport (H+ antiport) | D-Carnitine [periplasm] + H+ [periplasm] <=> D-Carnitine [cytosol] + H+ [cytosol] | several | - | WP_042583596.1 or WP_045564008.1 | -
L-carnitine outward transport (H+ antiport) | L-Carnitine [periplasm] + H+ [periplasm] <=> L-Carnitine [cytosol] + H+ [cytosol] | several | - | WP_042583596.1 or WP_045564008.1 | -
Chromate transport via ABC system (periplasm) | ATP [cytosol] + H2O [cytosol] + Chromate [periplasm] => ADP [cytosol] + H+ [cytosol] + Phosphate [cytosol] + Chromate [cytosol] | several | - | WP_045566149.1 and WP_045566150.1 and WP_045566151.1 and WP_045567795.1 | -
Crotonobetaine transport via ABC system (periplasm) | ATP [cytosol] + H2O [cytosol] + Crotonobetaine [periplasm] => ADP [cytosol] + Crotonobetaine [cytosol] + H+ [cytosol] + Phosphate [cytosol] | several | - | - | -
Cronobetaine outward transport (H+ antiport) | Crotonobetaine [periplasm] + H+ [periplasm] <=> Crotonobetaine [cytosol] + H+ [cytosol] | several | - | WP_042583596.1 or WP_045564008.1 | -
Cyanate transport via proton symport (periplasm) | Cyanate [periplasm] + H+ [periplasm] => Cyanate [cytosol] + H+ [cytosol] | several | - | WP_045566103.1 | -
2-dehydro-3-deoxy-D-gluconate transport via proton symport, reversible (periplasm) | 2-Dehydro-3-deoxy-D-gluconate [periplasm] + H+ [periplasm] <=> 2-Dehydro-3-deoxy-D-gluconate [cytosol] + H+ [cytosol] | several | - | - | -
Dihydroxyacetone transport via facilitated diffusion (periplasm) | Dihydroxyacetone [periplasm] <=> Dihydroxyacetone [cytosol] | several | - | - | -
D-lactate transport via proton symport (periplasm) | H+ [periplasm] + D-Lactate [periplasm] <=> H+ [cytosol] + D-Lactate [cytosol] | several | - | WP_045566974.1 or WP_045567187.1 | -
Deoxy D ribose transport via proton symport periplasm | H+ [periplasm] + Deoxyribose [periplasm] <=> H+ [cytosol] + Deoxyribose [cytosol] | several | - | WP_045565902.1 | -
1-deoxy-d-xyluose transport | H+ [periplasm] + 1-deoxy-D-xylulose [periplasm] => 1-deoxy-D-xylulose [cytosol] + H+ [cytosol] | several | - | - | -
Ethanesulfonate transport via ABC system (periplasm) | ATP [cytosol] + H2O [cytosol] + Ethanesulfonate [periplasm] => ADP [cytosol] + Ethanesulfonate [cytosol] + H+ [cytosol] + Phosphate [cytosol] | several | - | (WP_010089382.1 and WP_042587765.1 and WP_045566171.1) or (WP_010092822.1 and WP_042587765.1 and WP_045566171.1) or (WP_042587765.1 and WP_045566170.1 and WP_045566171.1) or (WP_042587765.1 and WP_045566171.1 and WP_045567143.1) or (WP_045564696.1 and WP_045566170.1 and WP_045566171.1) or (WP_045567114.1 and WP_045567115.1 and WP_045567922.1) | -
Ethanol reversible transport via diffusion (periplasm) | Ethanol [periplasm] <=> Ethanol [cytosol] | several | - | none (spontaneous) | -
Formaldehyde transport via diffusion (periplasm) | Formaldehyde [periplasm] <=> Formaldehyde [cytosol] | several | - | none (spontaneous) | -
Iron (III) transport via ABC system (GTP) (periplasm) | GTP [cytosol] + H2O [cytosol] + Fe3+ [periplasm] => Fe3+ [cytosol] + GDP [cytosol] + H+ [cytosol] + Phosphate [cytosol] | several | - | WP_010091844.1 | -
Enterochelin transport2 via ABC system periplasm | ATP [cytosol] + Enterochelin [cytosol] + H2O [cytosol] => ADP [cytosol] + H+ [cytosol] + Phosphate [cytosol] + Enterochelin [periplasm] | several | - | WP_045565111.1 | -
Fumarate transport via proton symport (2 H) (periplasm) | Fumarate [periplasm] + 2 H+ [periplasm] => Fumarate [cytosol] + 2 H+ [cytosol] | several | - | WP_042586401.1 | -
Sn-glycerol-3-phosphocholine transport via ABC system (periplasm) | ATP [cytosol] + H2O [cytosol] + Sn-Glycero-3-phosphocholine [periplasm] => ADP [cytosol] + Sn-Glycero-3-phosphocholine [cytosol] + H+ [cytosol] + Phosphate [cytosol] | several | - | (WP_042582928.1 and WP_045566092.1 and WP_045566798.1 and WP_045566799.1) or (WP_042582928.1 and WP_045566797.1 and WP_045566798.1 and WP_045566799.1) | -
Sn-glycerol-3-phosphoethanolamine transport via ABC system (periplasm) | ATP [cytosol] + H2O [cytosol] + Sn-Glycero-3-phosphoethanolamine [periplasm] => ADP [cytosol] + Sn-Glycero-3-phosphoethanolamine [cytosol] + H+ [cytosol] + Phosphate [cytosol] | several | - | (WP_042582928.1 and WP_045566092.1 and WP_045566798.1 and WP_045566799.1) or (WP_042582928.1 and WP_045566797.1 and WP_045566798.1 and WP_045566799.1) | -
Sn-glycerol-3-phosphoglycerol transport via ABC system (periplasm) | ATP [cytosol] + H2O [cytosol] + Glycerophosphoglycerol [periplasm] => ADP [cytosol] + Glycerophosphoglycerol [cytosol] + H+ [cytosol] + Phosphate [cytosol] | several | - | (WP_042582928.1 and WP_045566092.1 and WP_045566798.1 and WP_045566799.1) or (WP_042582928.1 and WP_045566797.1 and WP_045566798.1 and WP_045566799.1) | -
Sn-glycerol-3-phosphoethanolamine transport via ABC system (periplasm) | ATP [cytosol] + H2O [cytosol] + Sn-Glycero-3-phospho-1-inositol [periplasm] => ADP [cytosol] + Sn-Glycero-3-phospho-1-inositol [cytosol] + H+ [cytosol] + Phosphate [cytosol] | several | - | (WP_042582928.1 and WP_045566092.1 and WP_045566798.1 and WP_045566799.1) or (WP_042582928.1 and WP_045566797.1 and WP_045566798.1 and WP_045566799.1) | -
Sn-glycerol-3-phosphoserine transport via ABC system (periplasm) | ATP [cytosol] + H2O [cytosol] + Glycerophosphoserine [periplasm] => ADP [cytosol] + Glycerophosphoserine [cytosol] + H+ [cytosol] + Phosphate [cytosol] | several | - | (WP_042582928.1 and WP_045566092.1 and WP_045566798.1 and WP_045566799.1) or (WP_042582928.1 and WP_045566797.1 and WP_045566798.1 and WP_045566799.1) | -
D-galactose transport via ABC system (periplasm) | ATP [cytosol] + H2O [cytosol] + D-Galactose [periplasm] => ADP [cytosol] + D-Galactose [cytosol] + H+ [cytosol] + Phosphate [cytosol] | several | 3.6.3.17 | (WP_042583757.1 and WP_045565932.1 and WP_045565934.1 and WP_045567142.1) or (WP_042583758.1 and WP_045565932.1 and WP_045565933.1 and WP_045565934.1) or (WP_045565932.1 and WP_045565933.1 and WP_045565934.1 and WP_045567142.1) | -
D-galactonate transport via proton symport (periplasm) | D-Galactonate [periplasm] + H+ [periplasm] => D-Galactonate [cytosol] + H+ [cytosol] | several | - | WP_045564003.1 | -
D-galactarte transport via proton symport, reversible (periplasm) | D-Galactarate [periplasm] + H+ [periplasm] <=> D-Galactarate [cytosol] + H+ [cytosol] | several | - | WP_045564003.1 or WP_045565307.1 | -
D-galacturonate transport via proton symport, reversible (periplasm) | D-Galacturonate [periplasm] + H+ [periplasm] <=> D-Galacturonate [cytosol] + H+ [cytosol] | several | - | WP_045565012.1 or WP_045567785.1 | -
D-glucose transport via ABC system (periplasm) | ATP [cytosol] + H2O [cytosol] + D-Glucose [periplasm] => ADP [cytosol] + D-Glucose [cytosol] + H+ [cytosol] + Phosphate [cytosol] | several | 3.6.3.17 | WP_042583362.1 and WP_042583363.1 and WP_045566507.1 and WP_045566508.1 | -
D-gluconate transport via proton symport, reversible (periplasm) | D-Gluconate [periplasm] + H+ [periplasm] <=> D-Gluconate [cytosol] + H+ [cytosol] | several | - | WP_042583108.1 | -
D-glucarate transport via proton symport, reversible (periplasm) | D-Glucarate [periplasm] + H+ [periplasm] <=> D-Glucarate [cytosol] + H+ [cytosol] | several | - | WP_045564003.1 or WP_045565307.1 | -
D-glucuronate transport via proton symport, reversible (periplasm) | D-Glucuronate [periplasm] + H+ [periplasm] <=> D-Glucuronate [cytosol] + H+ [cytosol] | several | - | WP_045565012.1 or WP_045567785.1 | -
L-glutamine transport via ABC system (periplasm) | ATP [cytosol] + H2O [cytosol] + L-Glutamine [periplasm] => ADP [cytosol] + L-Glutamine [cytosol] + H+ [cytosol] + Phosphate [cytosol] | several | 3.6.3.21 | (WP_010097592.1 and WP_045564040.1) or (WP_010097614.1 and WP_042587617.1 and WP_045564745.1) | -
L-glutamate transport via ABC system (periplasm) | ATP [cytosol] + H2O [cytosol] + L-Glutamate [periplasm] => ADP [cytosol] + L-Glutamate [cytosol] + H+ [cytosol] + Phosphate [cytosol] | several | 3.6.3.21 | WP_042583113.1 and WP_042583114.1 and WP_042584506.1 and WP_045566668.1 | -
L-glutamate transport via proton symport, reversible (periplasm) | L-Glutamate [periplasm] + H+ [periplasm] <=> L-Glutamate [cytosol] + H+ [cytosol] | several | - | WP_042586237.1 | -
Glycine betaine transport via ABC system (periplasm) | ATP [cytosol] + H2O [cytosol] + Glycine betaine [periplasm] => ADP [cytosol] + Glycine betaine [cytosol] + H+ [cytosol] + Phosphate [cytosol] | several | - | WP_010093677.1 and WP_042588570.1 and WP_045563918.1 and WP_045563919.1 | -
Glycine betaine transport via proton symport (periplasm) | Glycine betaine [periplasm] + H+ [periplasm] => Glycine betaine [cytosol] + H+ [cytosol] | several | - | WP_042583596.1 | -
Sn-Glycerol 2-phosphate transport via ABC system (periplasm) | ATP [cytosol] + H2O [cytosol] + Glycerol 2-phosphate [periplasm] => ADP [cytosol] + Glycerol 2-phosphate [cytosol] + H+ [cytosol] + Phosphate [cytosol] | several | - | (WP_042582928.1 and WP_045566092.1 and WP_045566798.1 and WP_045566799.1) or (WP_042582928.1 and WP_045566797.1 and WP_045566798.1 and WP_045566799.1) | -
Sn-Glycerol 3-phosphate transport via ABC system (periplasm) | ATP [cytosol] + H2O [cytosol] + Glycerol 3-phosphate [periplasm] => ADP [cytosol] + Glycerol 3-phosphate [cytosol] + H+ [cytosol] + Phosphate [cytosol] | several | 3.6.3.20 | (WP_042582928.1 and WP_045566092.1 and WP_045566798.1 and WP_045566799.1) or (WP_042582928.1 and WP_045566797.1 and WP_045566798.1 and WP_045566799.1) | -
D-glycerate transport via proton symport, reversible (periplasm) | (R)-Glycerate [periplasm] + H+ [periplasm] <=> (R)-Glycerate [cytosol] + H+ [cytosol] | several | - | WP_045564003.1 or WP_045565307.1 | -
Glycolate transport via proton symport, reversible (periplasm) | Glycolate [periplasm] + H+ [periplasm] <=> Glycolate [cytosol] + H+ [cytosol] | several | - | WP_045566974.1 or WP_045567187.1 | -
Glycolate transport via sodium symport (periplasm) | Glycolate [periplasm] + Sodium [periplasm] => Glycolate [cytosol] + Sodium [cytosol] | several | - | WP_045567924.1 | -
Glycerol transport via channel (periplasm) | Glycerol [cytosol] <=> Glycerol [periplasm] | several | - | none (spontaneous) | -
Glycine transport in via proton symport (periplasm) | Glycine [periplasm] + H+ [periplasm] => Glycine [cytosol] + H+ [cytosol] | several | - | - | -
Guanine transport in via proton symport (periplasm) | Guanine [periplasm] + H+ [periplasm] => Guanine [cytosol] + H+ [cytosol] | several | - | WP_045564215.1 | -
H2O transport via diffusion (periplasm) | H2O [periplasm] <=> H2O [cytosol] | several | - | WP_045566854.1 (can also be spontaneous) | -
H2s transport (periplasm) | Hydrogen sulfide [cytosol] => Hydrogen sulfide [periplasm] | several | - | none (spontaneous) | -
3-hydroxycinnamic acid transport via proton symport, reversible (periplasm) | 3-hydroxycinnamic acid [periplasm] + H+ [periplasm] <=> 3-hydroxycinnamic acid [cytosol] + H+ [cytosol] | several | - | WP_042584757.1 | -
L-histidine transport via ABC system (periplasm) | ATP [cytosol] + H2O [cytosol] + L-Histidine [periplasm] => ADP [cytosol] + H+ [cytosol] + L-Histidine [cytosol] + Phosphate [cytosol] | several | 3.6.3.21 | (WP_010097592.1 and WP_045564040.1) or (WP_010091047.1 and WP_010091049.1 and WP_042586049.1 and WP_045567353.1) or (WP_010091047.1 and WP_042584554.1 and WP_045564470.1 and WP_045564576.1) or (WP_010091047.1 and WP_042586049.1 and WP_045564362.1 and WP_045564470.1) or (WP_010091047.1 and WP_042586049.1 and WP_045564470.1 and WP_045564576.1) or (WP_010091047.1 and WP_042586049.1 and WP_045564576.1 and WP_045567353.1) | -
L-histidine reversible transport via proton symport (periplasm) | H+ [periplasm] + L-Histidine [periplasm] <=> H+ [cytosol] + L-Histidine [cytosol] | several | - | WP_045564916.1 | -
L-homoserineserine efflux via proton symport | L-Homoserine [cytosol] + H+ [periplasm] => H+ [cytosol] + L-Homoserine [periplasm] | several | - | WP_010097307.1 or WP_045567442.1 | -
3-(3-hydroxyphenyl)propionate transport via proton symport, reversible (periplasm) | 3-(3-hydroxy-phenyl)propionate [periplasm] + H+ [periplasm] <=> 3-(3-hydroxy-phenyl)propionate [cytosol] + H+ [cytosol] | several | - | WP_042584757.1 | -
ICITt kt | H+ [periplasm] + Isocitrate [periplasm] <=> H+ [cytosol] + Isocitrate [cytosol] | several | - | WP_045564051.1 | -
L-isoleucine transport via ABC system (periplasm) | ATP [cytosol] + H2O [cytosol] + L-Isoleucine [periplasm] => ADP [cytosol] + H+ [cytosol] + L-Isoleucine [cytosol] + Phosphate [cytosol] | several | - | (WP_010089867.1 and WP_010089870.1 and WP_010089871.1 and WP_042588433.1 and WP_042588434.1) or (WP_010089867.1 and WP_010089870.1 and WP_042588433.1 and WP_042588434.1 and WP_042588572.1) or (WP_010090948.1 and WP_042586113.1 and WP_042586710.1 and WP_045565686.1 and WP_045566914.1) or (WP_010090950.1 and WP_010093122.1 and WP_029226375.1 and WP_045566913.1 and WP_045567895.1) | -
Indole transport via proton symport, irreversible (periplasm) | H+ [cytosol] + Indole [cytosol] => H+ [periplasm] + Indole [periplasm] | several | - | WP_045565546.1 or WP_045567259.1 or (WP_042586196.1 and WP_045565546.1) or (WP_042586196.1 and WP_045565546.1 and WP_045566037.1) | -
Inosine transport in via proton symport (periplasm) | H+ [periplasm] + Inosine [periplasm] <=> H+ [cytosol] + Inosine [cytosol] | several | - | - | -
Isethionate transport via ABC system (periplasm) | ATP [cytosol] + H2O [cytosol] + Isethionic acid [periplasm] => ADP [cytosol] + H+ [cytosol] + Isethionic acid [cytosol] + Phosphate [cytosol] | several | - | (WP_010089382.1 and WP_042587765.1 and WP_045566171.1) or (WP_010092822.1 and WP_042587765.1 and WP_045566171.1) or (WP_042587765.1 and WP_045566170.1 and WP_045566171.1) or (WP_042587765.1 and WP_045566171.1 and WP_045567143.1) or (WP_045564696.1 and WP_045566170.1 and WP_045566171.1) or (WP_045567114.1 and WP_045567115.1 and WP_045567922.1) | -
KDO(2)-lipid IV A transport via ABC system (periplasm) | ATP [cytosol] + H2O [cytosol] + KDO(2)-lipid IV(A) [cytosol] => ADP [cytosol] + H+ [cytosol] + Phosphate [cytosol] + KDO(2)-lipid IV(A) [periplasm] | several | - | WP_045563981.1 or WP_045567396.1 | -
L-alanyl-D-glutamate transport in via proton symport (periplasm) | L-alanine-D-glutamate [periplasm] + H+ [periplasm] => L-alanine-D-glutamate [cytosol] + H+ [cytosol] | several | - | WP_045563946.1 or WP_045564123.1 | -
L-alanyl-L-glutamate transport in via proton symport (periplasm) | L-alanine-L-glutamate [periplasm] + H+ [periplasm] => L-alanine-L-glutamate [cytosol] + H+ [cytosol] | several | - | WP_045563946.1 or WP_045564123.1 | -
Lactose transport via proton aniport (periplasm) | Lactose [cytosol] + H+ [periplasm] => H+ [cytosol] + Lactose [periplasm] | several | - | WP_045565766.1 | -
L-leucine transport via ABC system (periplasm) | ATP [cytosol] + H2O [cytosol] + L-Leucine [periplasm] => ADP [cytosol] + H+ [cytosol] + L-Leucine [cytosol] + Phosphate [cytosol] | several | - | (WP_010089867.1 and WP_010089870.1 and WP_042588433.1 and WP_042588434.1) or (WP_010089867.1 and WP_010089870.1 and WP_010089871.1 and WP_042588433.1 and WP_042588434.1) or (WP_010089867.1 and WP_010089870.1 and WP_042586797.1 and WP_042588433.1 and WP_042588434.1) or (WP_010089867.1 and WP_010089870.1 and WP_042588433.1 and WP_042588434.1 and WP_042588572.1) or (WP_010090948.1 and WP_042586113.1 and WP_042586710.1 and WP_045565686.1 and WP_045566914.1) or (WP_010090950.1 and WP_010093122.1 and WP_029226375.1 and WP_045566913.1 and WP_045567895.1) | -
L-lactate reversible transport via proton symport (periplasm) | H+ [periplasm] + L-Lactate [periplasm] <=> H+ [cytosol] + L-Lactate [cytosol] | several | - | WP_045566974.1 or WP_045567187.1 | -